Arginine and proline metabolism - Halobacterium hubeiense
KEGG pathway hhb00330
Organism: Halobacterium hubeiense (Prokaryotes > Archaea > Methanobacteriota > Halobacterium)
Genes are placed on KEGG's reference pathway by orthology. The organism may not use every step.
Class: Metabolism > Amino acid metabolism

[Proline biosynthesis, glutamate => proline (module M00015, complete in this genome)]
Step 1: L-Glutamate => L-Glutamyl 5-phosphate. ATP + L-Glutamate <=> ADP + L-Glutamyl 5-phosphate (R00239, EC 2.7.2.11). Catalysed by glutamate 5-kinase: proB (Hhub_2237).
Step 2: L-Glutamyl 5-phosphate => L-Glutamate 5-semialdehyde. L-Glutamate 5-semialdehyde + Orthophosphate + NADP+ <=> L-Glutamyl 5-phosphate + NADPH + H+ (R03313, EC 1.2.1.41). Catalysed by glutamate-5-semialdehyde dehydrogenase: proA (Hhub_2238).
Step 3: L-Glutamate 5-semialdehyde <=> (S)-1-Pyrroline-5-carboxylate. L-Glutamate 5-semialdehyde <=> (S)-1-Pyrroline-5-carboxylate + H2O (R03314). Non-enzymatic.
Step 4: (S)-1-Pyrroline-5-carboxylate <=> L-Proline. L-Proline + NADP+ <=> (S)-1-Pyrroline-5-carboxylate + NADPH + H+ (R01251, EC 1.5.1.2). Catalysed by pyrroline-5-carboxylate reductase: proC (Hhub_2236).

[Proline metabolism (module M00972, partly present)]
Step 1: L-Ornithine <=> L-Glutamate 5-semialdehyde. Reaction R00667. No gene is listed for this step.
Step 2: L-Glutamate 5-semialdehyde <=> (S)-1-Pyrroline-5-carboxylate. L-Glutamate 5-semialdehyde <=> (S)-1-Pyrroline-5-carboxylate + H2O (R03314). Non-enzymatic.
Step 3: (S)-1-Pyrroline-5-carboxylate <=> L-Proline. L-Proline + NAD+ <=> (S)-1-Pyrroline-5-carboxylate + NADH + H+ (R01248, EC 1.5.1.2). Catalysed by pyrroline-5-carboxylate reductase: proC. Alternatively: Reaction R01251 (proC), as in step 4 of module M00015.
Step 4: L-Proline => (S)-1-Pyrroline-5-carboxylate. L-Proline + Quinone <=> (S)-1-Pyrroline-5-carboxylate + Hydroquinone (R01253, EC 1.5.5.2). Catalysed by proline dehydrogenase: fadM (Hhub_3407).

[Polyamine biosynthesis, arginine => agmatine => putrescine => spermidine (module M00133, partly present)]
Step 1: L-Arginine => Agmatine. L-Arginine <=> Agmatine + CO2 (R00566, EC 4.1.1.19). Catalysed by arginine decarboxylase: pdaD (Hhub_3305).
Step 2: Agmatine => Putrescine. Agmatine + H2O <=> Putrescine + Urea (R01157, EC 3.5.3.11). Catalysed by agmatinase: speB (Hhub_3090).
Step 3: New starting compound: S-Adenosyl-L-methionine => S-Adenosylmethioninamine. Reaction R00178. No gene is listed for this step.
Step 4: S-Adenosylmethioninamine + Putrescine => Spermidine. Reaction R01920. No gene is listed for this step.

[Further reactions]
  N4-Acetylaminobutanal => 4-Acetamidobutanoate. N4-Acetylaminobutanal + NAD+ + H2O <=> 4-Acetamidobutanoate + NADH + H+ (R05050, EC 1.2.1.3). Catalysed by aldehyde dehydrogenase (NAD+): Hhub_1857, Hhub_2424, Hhub_2980.
  L-Arginine => L-Ornithine. L-Arginine + H2O <=> L-Ornithine + Urea (R00551, EC 3.5.3.1). Catalysed by arginase: rocF (Hhub_2020).
  4-Aminobutyraldehyde => 4-Aminobutanoate. 4-Aminobutyraldehyde + NADP+ + H2O <=> 4-Aminobutanoate + NADPH + H+ (R01986, EC 1.2.1.3). Catalysed by aldehyde dehydrogenase (NAD+): Hhub_1857, Hhub_2424, Hhub_2980.
  4-Aminobutyraldehyde => 4-Aminobutanoate. 4-Aminobutyraldehyde + NAD+ + H2O <=> 4-Aminobutanoate + NADH + H+ (R02549, EC 1.2.1.3). Catalysed by aldehyde dehydrogenase (NAD+): Hhub_1857, Hhub_2424, Hhub_2980.
  Creatinine <=> Creatine. Creatinine + H2O <=> Creatine (R01884, EC 3.5.2.10). Catalysed by creatinine amidohydrolase: cre (Hhub_1314).
  N-Methylhydantoin <=> N-Carbamoylsarcosine. ATP + N-Methylhydantoin + 2 H2O <=> ADP + Orthophosphate + N-Carbamoylsarcosine (R03187, EC 3.5.2.14). Catalysed by N-methylhydantoinase A: hyuA (Hhub_4050); N-methylhydantoinase B: hyuB (Hhub_4049).
  L-1-Pyrroline-3-hydroxy-5-carboxylate => Hydroxyproline. Hydroxyproline + NAD+ <=> L-1-Pyrroline-3-hydroxy-5-carboxylate + NADH + H+ (R03291, EC 1.5.1.2). Catalysed by pyrroline-5-carboxylate reductase: proC.
  L-1-Pyrroline-3-hydroxy-5-carboxylate => Hydroxyproline. Hydroxyproline + NADP+ <=> L-1-Pyrroline-3-hydroxy-5-carboxylate + NADPH + H+ (R03293, EC 1.5.1.2). Catalysed by pyrroline-5-carboxylate reductase: proC.
  L-erythro-4-Hydroxyglutamate => (4R)-4-Hydroxy-2-oxoglutarate. L-erythro-4-Hydroxyglutamate + 2-Oxoglutarate <=> (4R)-4-Hydroxy-2-oxoglutarate + L-Glutamate (R05052, EC 2.6.1.1). Catalysed by aspartate aminotransferase: aspC3 (Hhub_1674), aspC2 (Hhub_1814), aspC6 (Hhub_2403).

[Modules complete in this genome]
  Proline biosynthesis, glutamate => proline (M00015)
